# ONIVA06G21540 targets

Organism: Oryza nivara
Source: PlantRegMap
Method: promoter scan with the factor's binding motif, no further support

Genes with the motif in their promoter (386):
EPlONIG00000000407, EPlONIG00000000452, EPlONIG00000000479, EPlONIG00000000662, EPlONIG00000000927, EPlONIG00000001015, EPlONIG00000001079, EPlONIG00000001538, EPlONIG00000001579, EPlONIG00000001713, EPlONIG00000001782, EPlONIG00000001804, ONIVA01G01660, ONIVA01G04370, ONIVA01G06150, ONIVA01G07560, ONIVA01G07680, ONIVA01G09230, ONIVA01G09270, ONIVA01G09960, ONIVA01G10710, ONIVA01G13020, ONIVA01G16200, ONIVA01G17050, ONIVA01G17540,
ONIVA01G18690, ONIVA01G18920, ONIVA01G19580, ONIVA01G20340, ONIVA01G20480, ONIVA01G20940, ONIVA01G21370, ONIVA01G22790, ONIVA01G22860, ONIVA01G23570, ONIVA01G24070, ONIVA01G26340, ONIVA01G26590, ONIVA01G27600, ONIVA01G28750, ONIVA01G29600, ONIVA01G30200, ONIVA01G31510, ONIVA01G31630, ONIVA01G31710, ONIVA01G31900, ONIVA01G31980, ONIVA01G32310, ONIVA01G32440, ONIVA01G32450,
ONIVA01G32480, ONIVA01G32840, ONIVA01G33210, ONIVA01G33570, ONIVA01G34050, ONIVA01G34700, ONIVA01G34750, ONIVA01G35380, ONIVA01G36000, ONIVA01G36010, ONIVA01G36430, ONIVA01G36590, ONIVA01G39190, ONIVA01G39250, ONIVA01G40280, ONIVA01G43100, ONIVA01G46390, ONIVA01G49740, ONIVA01G49960, ONIVA01G49970, ONIVA01G51680, ONIVA02G01490, ONIVA02G02500, ONIVA02G04040, ONIVA02G08840,
ONIVA02G11900, ONIVA02G16010, ONIVA02G16480, ONIVA02G17420, ONIVA02G18220, ONIVA02G19310, ONIVA02G19460, ONIVA02G19520, ONIVA02G21700, ONIVA02G22900, ONIVA02G25210, ONIVA02G26720, ONIVA02G27090, ONIVA02G27340, ONIVA02G28600, ONIVA02G31200, ONIVA02G31930, ONIVA02G32380, ONIVA02G32770, ONIVA02G33380, ONIVA02G35550, ONIVA02G36430, ONIVA02G36440, ONIVA02G36720, ONIVA03G00770,
ONIVA03G02190, ONIVA03G02890, ONIVA03G02980, ONIVA03G03380, ONIVA03G05110, ONIVA03G05360, ONIVA03G05370, ONIVA03G06440, ONIVA03G06580, ONIVA03G07050, ONIVA03G08080, ONIVA03G09940, ONIVA03G10410, ONIVA03G10610, ONIVA03G10710, ONIVA03G13670, ONIVA03G13870, ONIVA03G15870, ONIVA03G16240, ONIVA03G17480, ONIVA03G17950, ONIVA03G18320, ONIVA03G21370, ONIVA03G21410, ONIVA03G21520,
ONIVA03G21660, ONIVA03G21990, ONIVA03G23670, ONIVA03G23990, ONIVA03G24050, ONIVA03G25780, ONIVA03G26440, ONIVA03G27450, ONIVA03G27780, ONIVA03G28730, ONIVA03G29240, ONIVA03G29260, ONIVA03G29330, ONIVA03G29430, ONIVA03G34920, ONIVA03G35380, ONIVA03G35680, ONIVA03G36340, ONIVA03G36660, ONIVA03G36900, ONIVA03G37070, ONIVA03G37090, ONIVA03G38650, ONIVA03G39760, ONIVA03G40980,
ONIVA03G42270, ONIVA04G00810, ONIVA04G05270, ONIVA04G05500, ONIVA04G06290, ONIVA04G06420, ONIVA04G07040, ONIVA04G08730, ONIVA04G11340, ONIVA04G16810, ONIVA04G19890, ONIVA04G20830, ONIVA04G22890, ONIVA04G23850, ONIVA04G25330, ONIVA04G25760, ONIVA04G25800, ONIVA04G27150, ONIVA04G27250, ONIVA04G27550, ONIVA04G27560, ONIVA04G27890, ONIVA04G28510, ONIVA05G01220, ONIVA05G01810,
ONIVA05G02060, ONIVA05G02140, ONIVA05G03180, ONIVA05G03780, ONIVA05G04980, ONIVA05G05580, ONIVA05G07650, ONIVA05G07850, ONIVA05G07860, ONIVA05G10100, ONIVA05G10430, ONIVA05G10980, ONIVA05G11500, ONIVA05G12030, ONIVA05G13790, ONIVA05G16930, ONIVA05G17220, ONIVA05G17640, ONIVA05G19650, ONIVA05G20190, ONIVA05G20700, ONIVA05G20840, ONIVA05G22880, ONIVA05G24960, ONIVA05G25840,
ONIVA05G26680, ONIVA05G27000, ONIVA05G28070, ONIVA05G28300, ONIVA05G28310, ONIVA05G29080, ONIVA05G29530, ONIVA06G00460, ONIVA06G01860, ONIVA06G03050, ONIVA06G03310, ONIVA06G03320, ONIVA06G03490, ONIVA06G03500, ONIVA06G05660, ONIVA06G05970, ONIVA06G06060, ONIVA06G09650, ONIVA06G10410, ONIVA06G14250, ONIVA06G16550, ONIVA06G17490, ONIVA06G18300, ONIVA06G19030, ONIVA06G20500,
ONIVA06G21390, ONIVA06G22110, ONIVA06G24150, ONIVA06G25750, ONIVA06G26890, ONIVA06G27670, ONIVA06G27710, ONIVA06G29180, ONIVA06G31020, ONIVA06G31450, ONIVA07G00210, ONIVA07G00450, ONIVA07G00650, ONIVA07G02390, ONIVA07G03540, ONIVA07G03770, ONIVA07G04130, ONIVA07G04140, ONIVA07G06010, ONIVA07G08220, ONIVA07G08290, ONIVA07G10220, ONIVA07G10530, ONIVA07G11040, ONIVA07G11490,
ONIVA07G14500, ONIVA07G15200, ONIVA07G17370, ONIVA07G17540, ONIVA07G17550, ONIVA07G18690, ONIVA07G18890, ONIVA07G19710, ONIVA07G21190, ONIVA07G22080, ONIVA07G22300, ONIVA07G22550, ONIVA07G23990, ONIVA07G24680, ONIVA07G24800, ONIVA07G26700, ONIVA08G02050, ONIVA08G02510, ONIVA08G02690, ONIVA08G04160, ONIVA08G05290, ONIVA08G05300, ONIVA08G06640, ONIVA08G07160, ONIVA08G09420,
ONIVA08G11500, ONIVA08G13440, ONIVA08G14700, ONIVA08G16780, ONIVA08G18750, ONIVA08G20870, ONIVA08G22300, ONIVA08G22930, ONIVA08G25740, ONIVA08G25960, ONIVA09G00040, ONIVA09G00770, ONIVA09G01570, ONIVA09G03240, ONIVA09G03650, ONIVA09G05440, ONIVA09G07310, ONIVA09G08000, ONIVA09G08010, ONIVA09G09340, ONIVA09G09720, ONIVA09G11490, ONIVA09G12340, ONIVA09G12580, ONIVA09G13190,
ONIVA09G14660, ONIVA09G15280, ONIVA09G15850, ONIVA09G17070, ONIVA09G17640, ONIVA09G18380, ONIVA09G20330, ONIVA10G00100, ONIVA10G01520, ONIVA10G01770, ONIVA10G02120, ONIVA10G02560, ONIVA10G02940, ONIVA10G03180, ONIVA10G04550, ONIVA10G05510, ONIVA10G06520, ONIVA10G06530, ONIVA10G08480, ONIVA10G09930, ONIVA10G12180, ONIVA10G13670, ONIVA10G14160, ONIVA10G14710, ONIVA10G15480,
ONIVA10G16430, ONIVA10G16890, ONIVA10G16940, ONIVA10G17010, ONIVA10G17290, ONIVA10G18140, ONIVA10G18810, ONIVA10G19620, ONIVA10G20820, ONIVA10G21330, ONIVA10G21520, ONIVA10G21840, ONIVA10G21980, ONIVA11G00490, ONIVA11G00660, ONIVA11G00920, ONIVA11G03570, ONIVA11G04330, ONIVA11G05560, ONIVA11G07240, ONIVA11G07580, ONIVA11G08770, ONIVA11G10340, ONIVA11G10480, ONIVA11G10590,
ONIVA11G10720, ONIVA11G10850, ONIVA11G13310, ONIVA11G13870, ONIVA11G15080, ONIVA11G16930, ONIVA11G17740, ONIVA11G18330, ONIVA11G19770, ONIVA11G20150, ONIVA11G20230, ONIVA11G20380, ONIVA11G21580, ONIVA11G23300, ONIVA12G00810, ONIVA12G02070, ONIVA12G02080, ONIVA12G02660, ONIVA12G03830, ONIVA12G04070, ONIVA12G04340, ONIVA12G04870, ONIVA12G05960, ONIVA12G09240, ONIVA12G09490,
ONIVA12G11510, ONIVA12G11810, ONIVA12G12490, ONIVA12G13570, ONIVA12G13680, ONIVA12G16100, ONIVA12G17440, ONIVA12G17750, ONIVA12G17780, ONIVA12G18270, ONIVA12G18440
